Protein neddylation in Cynoglossus semilaevis

Class: Protein modification. Proteins placed by automatic annotation (unreviewed entries).

Other members. Genes: ENSCSEG00000001082.1 (A0A3P8UGV1), ENSCSEG00000018598.1 (A0A3P8WRE5)
